Organism: Punica granatum
Source: MapMan bin assignment (PLAZA 5.0)

Genes assigned to this bin (2):
- PGR044G1532
- PGR142G2866

MapMan bin: Protein biosynthesis > organelle machinery > translation elongation > elongation factor (EF-Ts)
Identifier: 17.7.4.2
Parent bin: Protein biosynthesis > organelle machinery > translation elongation
